# Pyrimidine metabolism - Adlercreutzia equolifaciens
KEGG pathway aeq00240
Organism: Adlercreutzia equolifaciens (Prokaryotes > Bacteria > Actinomycetota > Adlercreutzia)
The steps and any description are KEGG's general ones. This genome's genes are matched to them by orthology.
Class: Metabolism > Nucleotide metabolism

[Pyrimidine ribonucleotide biosynthesis, UMP => UDP/UTP,CDP/CTP (module M00052, complete in this genome)]
Step 1: UMP <=> UDP. ATP + UMP <=> ADP + UDP (R00158, EC 2.7.4.22). Catalysed by uridylate kinase: AEQU_0151.
Step 2: UDP <=> UTP. ATP + UDP <=> ADP + UTP (R00156, EC 2.7.4.6). Catalysed by nucleoside-diphosphate kinase: AEQU_0875.
Step 3: UTP => CTP. ATP + UTP + Ammonia <=> ADP + Orthophosphate + CTP (R00571, EC 6.3.4.2). Catalysed by CTP synthase: AEQU_1439. Alternatively: ATP + UTP + L-Glutamine + H2O <=> ADP + Orthophosphate + CTP + L-Glutamate (R00573, EC 6.3.4.2). Catalysed by CTP synthase: AEQU_1439.
Step 4: CTP <=> CDP. ATP + CDP <=> ADP + CTP (R00570, EC 2.7.4.6). Catalysed by nucleoside-diphosphate kinase: AEQU_0875.

[De novo pyrimidine biosynthesis, glutamine (+ PRPP) => UMP (module M00051, partly present)]
Step 1: L-Glutamine => Carbamoyl phosphate. 2 ATP + L-Glutamine + HCO3- + H2O <=> 2 ADP + Orthophosphate + L-Glutamate + Carbamoyl phosphate (R00575, EC 6.3.5.5). Catalysed by carbamoyl-phosphate synthase large subunit: AEQU_1100; carbamoyl-phosphate synthase small subunit: AEQU_1101.
Step 2: Carbamoyl phosphate => N-Carbamoyl-L-aspartate. Carbamoyl phosphate + L-Aspartate <=> Orthophosphate + N-Carbamoyl-L-aspartate (R01397, EC 2.1.3.2). Catalysed by aspartate carbamoyltransferase catalytic subunit: AEQU_1107.
Step 3: N-Carbamoyl-L-aspartate <=> (S)-Dihydroorotate. (S)-Dihydroorotate + H2O <=> N-Carbamoyl-L-aspartate (R01993, EC 3.5.2.3). Catalysed by dihydroorotase: AEQU_1106.
Step 4: (S)-Dihydroorotate <=> Orotate. (S)-Dihydroorotate + NAD+ <=> Orotate + H+ + NADH (R01869, EC 1.3.1.14). Catalysed by dihydroorotate dehydrogenase electron transfer subunit: AEQU_1099; dihydroorotate dehydrogenase (NAD+) catalytic subunit: AEQU_1098.
Step 5: Orotate + 5-Phospho-alpha-D-ribose 1-diphosphate <=> Orotidine 5'-phosphate. Orotidine 5'-phosphate + Diphosphate <=> Orotate + 5-Phospho-alpha-D-ribose 1-diphosphate (R01870, EC 2.4.2.10). Catalysed by orotate phosphoribosyltransferase: AEQU_1353.
Step 6: Orotidine 5'-phosphate => UMP. Orotidine 5'-phosphate <=> UMP + CO2 (R00965, EC 4.1.1.23). Catalysed by orotidine-5'-phosphate decarboxylase: AEQU_1097.

[Pyrimidine deoxyribonucleotide biosynthesis, UDP => dTTP (module M00938, partly present)]
Step 1: UDP => dUDP. Reaction R02018. No gene is listed for this step.
Step 2: dUDP <=> dUTP. ATP + dUDP <=> ADP + dUTP (R02331, EC 2.7.4.6). Catalysed by nucleoside-diphosphate kinase: AEQU_0875.
Step 3: dUTP => dUMP. dUTP + H2O <=> dUMP + Diphosphate (R02100, EC 3.6.1.23). Catalysed by dUTP diphosphatase: AEQU_1050.
Step 4: dUMP => dTMP. 5,10-Methylenetetrahydrofolate + dUMP + NADPH + H+ <=> Tetrahydrofolate + dTMP + NADP+ (R06613, EC 2.1.1.148). Catalysed by thymidylate synthase (FAD): AEQU_1380.
Step 5: dTMP => dTDP. ATP + dTMP <=> ADP + dTDP (R02094, EC 2.7.4.9). Catalysed by dTMP kinase: AEQU_1363.
Step 6: dTDP <=> dTTP. ATP + dTDP <=> ADP + dTTP (R02093, EC 2.7.4.6). Catalysed by nucleoside-diphosphate kinase: AEQU_0875.

[Further reactions]
  Uracil => UMP. UMP + Diphosphate <=> Uracil + 5-Phospho-alpha-D-ribose 1-diphosphate (R00966, EC 2.4.2.9). Catalysed by uracil phosphoribosyltransferase: AEQU_0736; pyrimidine operon attenuation protein / uracil phosphoribosyltransferase: AEQU_1108.
  dUMP => dUDP. ATP + dUMP <=> ADP + dUDP (R02098, EC 2.7.4.9). Catalysed by dTMP kinase: AEQU_1363.
  dTTP => dTMP. dTTP + H2O <=> dTMP + Diphosphate (R11323, EC 3.6.1.-). Catalysed by nucleoside triphosphate pyrophosphatase: AEQU_1630.
  UTP => UMP. UTP + H2O <=> UMP + Diphosphate (R00662, EC 3.6.1.-). Catalysed by nucleoside triphosphate pyrophosphatase: AEQU_1630.
  UTP => dUTP. UTP + Formate <=> dUTP + CO2 + H2O (R11635, EC 1.1.98.6). Catalysed by ribonucleoside-triphosphate reductase (formate): AEQU_2212.
  CTP => CMP. CTP + H2O <=> CMP + Diphosphate (R00515, EC 3.6.1.-). Catalysed by nucleoside triphosphate pyrophosphatase: AEQU_1630.
  CMP <=> CDP. ATP + CMP <=> ADP + CDP (R00512, EC 2.7.4.25). Catalysed by CMP/dCMP kinase: AEQU_0816.
  dCDP <=> dCTP. ATP + dCDP <=> ADP + dCTP (R02326, EC 2.7.4.6). Catalysed by nucleoside-diphosphate kinase: AEQU_0875.
  dCMP => dUMP. dCMP + H2O <=> dUMP + Ammonia (R01663, EC 3.5.4.12). Catalysed by dCMP deaminase: AEQU_0737.
  dCMP <=> dCDP. ATP + dCMP <=> ADP + dCDP (R01665, EC 2.7.4.25). Catalysed by CMP/dCMP kinase: AEQU_0816.
  2'-Deoxy-5-hydroxymethylcytidine-5'-diphosphate => 2'-Deoxy-5-hydroxymethylcytidine-5'-triphosphate. 2'-Deoxy-5-hydroxymethylcytidine-5'-diphosphate + ATP <=> 2'-Deoxy-5-hydroxymethylcytidine-5'-triphosphate + ADP (R00139, EC 2.7.4.6). Catalysed by nucleoside-diphosphate kinase: AEQU_0875.
  CTP => dCTP. CTP + Formate <=> dCTP + CO2 + H2O (R11636, EC 1.1.98.6). Catalysed by ribonucleoside-triphosphate reductase (formate): AEQU_2212.

[Modules complete in this genome]
  Pyrimidine ribonucleotide biosynthesis, UMP => UDP/UTP,CDP/CTP (M00052)
